Organism: Cereibacter changlensis JA139. Proteins placed by automatic annotation (unreviewed entries).

Sub-pathway: N(2)-acetyl-L-ornithine from L-glutamate
Step 1 of 4: amino-acid N-acetyltransferase (EC 2.3.1.1); glutamate N-acetyltransferase (EC 2.3.1.35). Genes: argJ (C5F48_00350, A0A2T4K0Q0)
  L-glutamate + acetyl-CoA = N-acetyl-L-glutamate + CoA + H(+) [RHEA:24292]
  N(2)-acetyl-L-ornithine + L-glutamate = N-acetyl-L-glutamate + L-ornithine [RHEA:15349]
Step 3 of 4: N-acetyl-gamma-glutamyl-phosphate reductase (EC 1.2.1.38). Genes: argC (C5F48_00985, A0A2T4K0C7)
  N-acetyl-L-glutamate 5-semialdehyde + phosphate + NADP(+) = N-acetyl-L-glutamyl 5-phosphate + NADPH + H(+) [RHEA:21588]
Step 4 of 4: acetylornithine transaminase (EC 2.6.1.11). Genes: argD (C5F48_05260, A0A2T4JXW9)
  N(2)-acetyl-L-ornithine + 2-oxoglutarate = N-acetyl-L-glutamate 5-semialdehyde + L-glutamate [RHEA:18049]

Sub-pathway: carbamoyl phosphate from bicarbonate
Step 1 of 1: carbamoyl-phosphate synthase (glutamine-hydrolyzing) (EC 6.3.5.5). Genes: carA (C5F48_15090, A0A2T4JSJ5)
  hydrogencarbonate + L-glutamine + 2 ATP + H2O = carbamoyl phosphate + L-glutamate + 2 ADP + phosphate + 2 H(+) [RHEA:18633]
  L-glutamine + H2O = L-glutamate + NH4(+) [RHEA:15889]
Step 1 of 1: carbamoyl-phosphate synthase (glutamine-hydrolyzing) (EC 6.3.5.5); carbamoyl-phosphate synthase (ammonia) (EC 6.3.4.16). Genes: carB (C5F48_11700, A0A2T4JUF4)
  hydrogencarbonate + L-glutamine + 2 ATP + H2O = carbamoyl phosphate + L-glutamate + 2 ADP + phosphate + 2 H(+) [RHEA:18633]
  hydrogencarbonate + NH4(+) + 2 ATP = carbamoyl phosphate + 2 ADP + phosphate + 2 H(+) [RHEA:18029]

Sub-pathway: L-arginine from L-ornithine and carbamoyl phosphate
Step 2 of 3: argininosuccinate synthase (EC 6.3.4.5). Genes: argG (C5F48_00575, A0A2T4K0U2)
  L-citrulline + L-aspartate + ATP = 2-(N(omega)-L-arginino)succinate + AMP + diphosphate + H(+) [RHEA:10932]
Step 3 of 3: argininosuccinate lyase (EC 4.3.2.1). Genes: argH (C5F48_13335, A0A2T4JTJ6), argH (C5F48_03865, A0A2T4JYU9)
  2-(N(omega)-L-arginino)succinate = fumarate + L-arginine [RHEA:24020]

Pathway: L-arginine biosynthesis (amino-acid biosynthesis) in Cereibacter changlensis JA139.
